Organism: Wenyingzhuangia fucanilytica CZ1127, genome GCF_001697185.1 (Bacteroidota); 9 of 12 orthologous groups of one pathway present.

- MetL1, Aspartate kinase (COG0527; EC 2.7.2.4): AXE80_RS01320 (WP_068824118.1, 808 aa), AXE80_RS04905 (WP_068824993.1, 817 aa), AXE80_RS08820 (WP_068826420.1, 438 aa)
  L-aspartate + ATP = 4-phospho-L-aspartate + ADP
- Asd, Aspartate-semialdehyde dehydrogenase (COG0136; EC 1.2.1.11): AXE80_RS13815 (WP_068828381.1, 331 aa)
  L-aspartate 4-semialdehyde + phosphate + NADP(+) = 4-phospho-L-aspartate + NADPH + H(+)
- DapA, 4-hydroxy-tetrahydrodipicolinate synthase (COG0329; EC 4.3.3.7): AXE80_RS07530 (WP_068825945.1, 294 aa)
  L-aspartate 4-semialdehyde + pyruvate = (2S,4S)-4-hydroxy-2,3,4,5-tetrahydrodipicolinate + H2O + H(+)
- DapB, 4-hydroxy-tetrahydrodipicolinate reductase (COG0289; EC 1.17.1.8): AXE80_RS02100 (WP_068824254.1, 233 aa)
  (1) (S)-2,3,4,5-tetrahydrodipicolinate + NAD(+) + H2O = (2S,4S)-4-hydroxy-2,3,4,5-tetrahydrodipicolinate + NADH + H(+). (2) (S)-2,3,4,5-tetrahydrodipicolinate + NADP(+) + H2O = (2S,4S)-4-hydroxy-2,3,4,5-tetrahydrodipicolinate + NADPH + H(+)
- DapD, Tetrahydrodipicolinate N-succinyltransferase (COG2171; EC 2.3.1.117): AXE80_RS10645 (WP_083194654.1, 388 aa)
  (S)-2,3,4,5-tetrahydrodipicolinate + succinyl-CoA + H2O = (S)-2-succinylamino-6-oxoheptanedioate + CoA
- DapF, Diaminopimelate epimerase (COG0253; EC 5.1.1.7): AXE80_RS07545 (WP_068825949.1, 265 aa)
  (2S,6S)-2,6-diaminopimelate = meso-2,6-diaminopimelate
- LysA, Diaminopimelate decarboxylase (COG0019; EC 4.1.1.20): AXE80_RS05060 (WP_068825045.1, 402 aa), AXE80_RS08595 (WP_068826341.1, 378 aa)
  meso-2,6-diaminopimelate + H(+) = L-lysine + CO2
- LysX, LysW-2-aminoadipate ligase (COG0189; EC 6.3.2.43): AXE80_RS02180 (WP_068824269.1, 481 aa), AXE80_RS04310 (WP_068824771.1, 456 aa)
  [amino-group carrier protein]-C-terminal-L-glutamate + L-2-aminoadipate + ATP = [amino-group carrier protein]-C-terminal-N-(1,4-dicarboxybutan-1-yl)-L-glutamine + ADP + phosphate + H(+)
- Saccharopine reductase, EC 1.5.1.10 (COG1748): AXE80_RS08590 (WP_068826339.1, 397 aa)
Not found in this genome: AbgB (COG1473), ARO8 (COG1167), Lys2b (COG3320)

Pathway or system: Lysine biosynthesis.
